Organism: Brumicola nitratireducens FR1064. Proteins placed by automatic annotation (unreviewed entries).

Sub-pathway: pyridoxal 5'-phosphate from pyridoxine 5'-phosphate
Step 1 of 1: pyridoxal 5'-phosphate synthase (EC 1.4.3.5). Genes: pdxH (GNIT_1089, G4QG54)
  pyridoxine 5'-phosphate + O2 = pyridoxal 5'-phosphate + H2O2 [RHEA:15149]
  pyridoxamine 5'-phosphate + O2 + H2O = pyridoxal 5'-phosphate + H2O2 + NH4(+) [RHEA:15817]

Pathway: pyridoxal 5'-phosphate salvage (cofactor metabolism) in Brumicola nitratireducens FR1064.
